MapMan bin: Vesicle trafficking > post-Golgi trafficking > clathrin coated vesicle (CCV) machinery > AP-2 cargo adaptor complex > medium subunit mu (AP2M)
Species: Glycine max
Database: MapMan bin assignment (PLAZA 5.0)
Identifier: 22.3.1.3.3
Parent bin: Vesicle trafficking > post-Golgi trafficking > clathrin coated vesicle (CCV) machinery > AP-2 cargo adaptor complex

Genes assigned to this bin (4):
LOC100819211, LOC100803452, LOC100790260, LOC100800916
